# Porphyrin metabolism - Nymphalis io (European peacock)
KEGG pathway niq00860
Organism: Nymphalis io (European peacock) (Eukaryotes > Animals > Insects > Lepidoptera)
The steps and any description are KEGG's general ones. This genome's genes are matched to them by orthology.
Only part of this genome's gene assignments is listed here.
Class: Metabolism > Metabolism of cofactors and vitamins

Porphyrins are a group of chemical compounds with the backbone ring structure consisting of four linked pyrrole units. Metal complexes of porphyrins, as well as those of corrinoids with the one-carbon shorter ring structure, play important biological roles. They include iron-containing heme, magnesium-containing chlorophyll, nickel-containing coenzyme F430 and cobalt-containing cobamide (such as vitamin B12 coenzyme) as shown in this map.

Heme biosynthesis, animals and fungi, glycine => heme (module M00868, complete in this genome)
1. Glycine => 5-Aminolevulinate. Succinyl-CoA + Glycine <=> 5-Aminolevulinate + CoA + CO2 (R00830, EC 2.3.1.37). Catalysed by 5-aminolevulinate synthase: Alas (126768937).
2. 5-Aminolevulinate => Porphobilinogen. 2 5-Aminolevulinate <=> Porphobilinogen + 2 H2O (R00036, EC 4.2.1.24). Catalysed by porphobilinogen synthase: 126775155.
3. Porphobilinogen => Hydroxymethylbilane. 4 Porphobilinogen + H2O <=> Hydroxymethylbilane + 4 Ammonia (R00084, EC 2.5.1.61). Catalysed by hydroxymethylbilane synthase: l(3)02640 (126778513).
4. Hydroxymethylbilane => Uroporphyrinogen III. Reaction R03165.
5. Uroporphyrinogen III => Coproporphyrinogen III. Uroporphyrinogen III <=> Coproporphyrinogen III + 4 CO2 (R03197, EC 4.1.1.37). Catalysed by uroporphyrinogen decarboxylase: Urod (126768203).
6. Coproporphyrinogen III => Protoporphyrinogen IX. Coproporphyrinogen III + Oxygen <=> Protoporphyrinogen IX + 2 CO2 + 2 H2O (R03220, EC 1.3.3.3). Catalysed by coproporphyrinogen III oxidase: Coprox (126772125).
7. Protoporphyrinogen IX => Protoporphyrin. Protoporphyrinogen IX + 3 Oxygen <=> Protoporphyrin + 3 Hydrogen peroxide (R03222, EC 1.3.3.4). Catalysed by protoporphyrinogen/coproporphyrinogen III oxidase: Ppox (126769140).
8. Protoporphyrin => Heme. Protoporphyrin + Fe2+ <=> Heme + 2 H+ (R00310, EC 4.98.1.1). Catalysed by protoporphyrin/coproporphyrin ferrochelatase: FeCH (126780011).

Heme biosynthesis, bacteria, glutamyl-tRNA => coproporphyrin III => heme (module M00926, partly present)
1. L-Glutamyl-tRNA(Glu) => (S)-4-Amino-5-oxopentanoate. Reaction R04109.
2. (S)-4-Amino-5-oxopentanoate => 5-Aminolevulinate. Reaction R02272.
3. 5-Aminolevulinate => Porphobilinogen. Reaction R00036 (126775155), as in step 2 of module M00868.
4. Porphobilinogen => Hydroxymethylbilane. Reaction R00084 (l(3)02640), as in step 3 of module M00868.
5. Hydroxymethylbilane => Uroporphyrinogen III. Reaction R03165.
6. Uroporphyrinogen III => Coproporphyrinogen III. Reaction R03197 (Urod), as in step 5 of module M00868.
7. Coproporphyrinogen III => Coproporphyrin III. Coproporphyrinogen III + 3 Oxygen <=> Coproporphyrin III + 3 Hydrogen peroxide (R04178, EC 1.3.3.15). Catalysed by protoporphyrinogen/coproporphyrinogen III oxidase: Ppox.
8. Coproporphyrin III => Fe-coproporphyrin III. Fe-coproporphyrin III + 2 H+ <=> Coproporphyrin III + Fe2+ (R11329, EC 4.99.1.9). Catalysed by protoporphyrin/coproporphyrin ferrochelatase: FeCH.
9. Fe-coproporphyrin III => Heme. Reaction R11522.

Further reactions
  L-Glutamate => L-Glutamyl-tRNA(Glu). tRNA(Glu) + L-Glutamate + ATP <=> L-Glutamyl-tRNA(Glu) + Diphosphate + AMP (R05578, EC 6.1.1.17). Catalysed by glutamyl-tRNA synthetase: GluRS-m (126775072); bifunctional glutamyl/prolyl-tRNA synthetase: GluProRS (126775929).
  Uroporphyrinogen I => Coproporphyrinogen I. Uroporphyrinogen I <=> Coproporphyrinogen I + 4 CO2 (R04972, EC 4.1.1.37). Catalysed by uroporphyrinogen decarboxylase: Urod.
  Heme <=> Biliverdin + Fe2+. Heme + 3 [Reduced NADPH---hemoprotein reductase] + 3 Oxygen <=> Biliverdin + CO + Fe2+ + 3 [Oxidized NADPH---hemoprotein reductase] + 3 H2O (R00311, EC 1.14.14.18). Catalysed by heme oxygenase 2: Ho (126777697).
  Fe2+ => Fe3+. Oxygen + 4 Fe2+ + 4 H+ <=> 4 Fe3+ + 2 H2O (R00078, EC 1.16.3.1). Catalysed by ferritin heavy chain: Fer1HCH (126779648).
  Biliverdin => Bilirubin. Bilirubin + NAD+ <=> Biliverdin + NADH + H+ (R02391, EC 1.3.1.24). Catalysed by biliverdin reductase / flavin reductase: 126775902.
  Bilirubin => Bilirubin beta-diglucuronide. 2 UDP-glucuronate + Bilirubin <=> 2 UDP + Bilirubin beta-diglucuronide (R02389, EC 2.4.1.17). Catalysed by glucuronosyltransferase: UGT44A1 (126769667), 126769674, 126769739, Ugt2 (126775796), UGT47A1 (126775971), 126777523, 126779518, 126779523.
  Bilirubin beta-diglucuronide => D-Urobilinogen. Bilirubin beta-diglucuronide + 2 H2O + 3 Reduced acceptor <=> D-Urobilinogen + 2 D-Glucuronate + 3 Acceptor (R04979, EC 3.2.1.31). Catalysed by beta-glucuronidase: 126773620.
  Biliverdin => Bilirubin. Bilirubin + NADP+ <=> Biliverdin + NADPH + H+ (R02393, EC 1.3.1.24). Catalysed by biliverdin reductase / flavin reductase: 126775902.
  Heme => Cytochrome c. Cytochrome c <=> Apocytochrome c + Heme (R02480, EC 4.4.1.17). Catalysed by cytochrome c heme-lyase: Cchl (126768561).
  Heme => Heme O. Heme + H2O + trans,trans-Farnesyl diphosphate <=> Heme O + Diphosphate (R07411, EC 2.5.1.141). Catalysed by heme o synthase: Cox10 (126770029).
  Heme O => Heme A. Heme O + H2O + 2 Acceptor <=> Heme A + 2 Reduced acceptor (R07412, EC 1.17.99.9). Catalysed by heme a synthase: 126772360.

Modules complete in this genome
  Heme biosynthesis, animals and fungi, glycine => heme (M00868)
